Pathway: Homologous recombination - Latilactobacillus graminis
KEGG pathway lgm03440
Organism: Latilactobacillus graminis (Prokaryotes > Bacteria > Bacilli > Latilactobacillus)
The steps and any description are KEGG's general ones. This genome's genes are matched to them by orthology.
Class: Genetic Information Processing > Replication and repair

[Genes]
ssb (LG542_00040): single-stranded DNA-binding protein [K03111]
recF (LG542_00020): DNA replication/repair protein RecF [K03629]
recO (LG542_04630): DNA repair protein RecO [K03584]
recR (LG542_01590): recombination protein RecR [K06187]
recA (LG542_06795): recombinase RecA [K03553]
polA (LG542_02905): DNA polymerase I [K02335; EC 2.7.7.7]
ruvA (LG542_07475): Holliday junction branch migration protein RuvA [K03550]
ruvB (LG542_07470): Holliday junction branch migration DNA helicase RuvB [K03551; EC 5.6.2.4]
recG (LG542_06155): ATP-dependent DNA helicase RecG [K03655; EC 5.6.2.4]
LG542_05620: ATP-dependent RecD-like DNA helicase [K03581; EC 3.1.11.5]
dnaE (LG542_05325): DNA polymerase III subunit alpha [K02337; EC 2.7.7.7]
LG542_03625: PolC-type DNA polymerase III [K03763; EC 2.7.7.7]
dnaN (LG542_00010): DNA polymerase III subunit beta [K02338; EC 2.7.7.7]
dnaX (LG542_01580): DNA polymerase III subunit gamma/tau [K02343; EC 2.7.7.7]
holA (LG542_05485): DNA polymerase III subunit delta [K02340; EC 2.7.7.7]
holB (LG542_01610): DNA polymerase III subunit delta' [K02341; EC 2.7.7.7]
LG542_03205: 3'-5' exonuclease [K02342; EC 2.7.7.7]
priA (LG542_06210): primosomal protein N' [K04066; EC 5.6.2.4]
